GDP-L-galactose biosynthesis

Organism: Humulus lupulus
Source: HopCyc enzyme list, placed on PMN pathways by enzyme name (computationally predicted pathway/genome database)
The source copy stores no step order; order and directions below are inferred from shared metabolites.

Reactions in order:
1. GDP-β-L-gulose <=> GDP-α-D-mannose (EC 5.1.3; RXN-7771)
   no enzyme is linked to this step in the database
2. GDP-α-D-mannose <=> GDP-β-L-galactose (EC 5.1.3.18; RXN-1882)
   enzyme: GDP-D-mannose:GDP-L-gulose epimerase, encoded by 001749F.G7, 000012F.G110, 003018F.G17, 000012F.G109

Genes (4): 001749F.G7, 000012F.G110, 003018F.G17, 000012F.G109

Identifier: PWY-5115
Pathway class: GDP-sugar Biosynthesis
Linked pathways: GDP-α-D-mannose -> GDP-mannose biosynthesis; GDP-β-L-galactose -> L-ascorbate biosynthesis I (L-galactose pathway)
Evidence in the reference record: computational

Summary (from the reference record of this pathway):
General Information: GDP-L-galactose is a nucleotide-sugar that is used as biosynthetic precursor of L-galactosyl residues in polysaccharides and oligosaccharides in plants [PMID 15134748, 14991405]. The L-galactosyl residues of cell wall polysaccharides, as well as those of glycoproteins only represent relatively minor components of those compounds, which helps explain the relative scarcity of information available concerning their biosynthesis. Importantly, GDP-L-galactose is also used in L-ascorbate biosynthesis I (L-galactose pathway) in plants. Enzymatic steps: The key enzyme for the conversion of GDP-D-mannose to GDP-L-galactose is the bifunctional GDP-D-mannose 3",5"-epimerase (GME) which catalyzes the reversible, dual epimerization of GDP-D-mannose into both GDP-L-galactose and GDP-L-gulose [PMID 12954627, 16413588].
